Pyruvate fermentation to lactate in Regulus satrapa

Class: Fermentation. Proteins placed by automatic annotation (unreviewed entries).

Sub-pathway: (S)-lactate from pyruvate
Step 1 of 1: L-lactate dehydrogenase (EC 1.1.1.27). Genes: Ldhb (REGSAT_R04668, A0A7K4X5I2), Ldha (REGSAT_R03036, A0A7K4XQ05)
  (S)-lactate + NAD(+) = pyruvate + NADH + H(+) [RHEA:23444]
